NAD biosynthesis in Bacillus licheniformis DSM 13 ATCC 14580

Genome GCF_000008425.1 (Bacilli); 7 of 9 orthologous groups present.

- NadB, Aspartate oxidase (COG0029; EC 1.4.3.16): BLI_RS14415 (WP_003184010.1, 524 aa)
  L-aspartate + O2 = iminosuccinate + H2O2
- NadA, Quinolinate synthase (COG0379; EC 2.5.1.72): BLI_RS14405 (WP_003184007.1, 369 aa)
  iminosuccinate + dihydroxyacetone phosphate = quinolinate + phosphate + 2 H2O + H(+)
- NadC, Nicotinate-nucleotide pyrophosphorylase (COG0157; EC 2.4.2.19): BLI_RS14410 (WP_009327769.1, 279 aa)
  nicotinate beta-D-ribonucleotide + CO2 + diphosphate = quinolinate + 5-phospho-alpha-D-ribose 1-diphosphate + 2 H(+)
- PncB, Nicotinate phosphoribosyltransferase (COG1488; EC 6.3.4.21): BLI_RS16585 (WP_003184866.1, 489 aa)
  5-phospho-alpha-D-ribose 1-diphosphate + nicotinate + ATP + H2O = nicotinate beta-D-ribonucleotide + ADP + phosphate + diphosphate
- NadD, Nicotinate mononucleotide adenylyltransferase (COG1057; EC 2.7.7.18): BLI_RS13650 (WP_003183702.1, 189 aa)
  nicotinate beta-D-ribonucleotide + ATP + H(+) = deamido-NAD(+) + diphosphate
- NadE, NAD+ synthase (COG0171; EC 6.3.1.5): BLI_RS01820 (WP_003178747.1, 272 aa)
  deamido-NAD(+) + NH4(+) + ATP = AMP + diphosphate + NAD(+) + H(+)
- PncC, Nicotinamide mononucleotide deamidase (COG1546; EC 3.5.1.42): BLI_RS09480 (WP_003181923.1, 416 aa)
  beta-nicotinamide D-ribonucleotide + H2O = nicotinate beta-D-ribonucleotide + NH4(+)
Not found in this genome: NadR (COG1056), NadR3 (COG3172)
